Ubiquinone biosynthesis in Oceanithermus profundus DSM 14977

Genome GCF_000183745.1 (Deinococcota); 3 of 9 orthologous groups present.

- UbiA, 4-hydroxybenzoate polyprenyltransferase (COG0382; EC 2.5.1.39): OCEPR_RS06300 (WP_041554713.1, 283 aa)
  an all-trans-polyprenyl diphosphate + 4-hydroxybenzoate = a 4-hydroxy-3-(all-trans-polyprenyl)benzoate + diphosphate
- UbiD, 3-polyprenyl-4-hydroxybenzoate decarboxylase catalytic subunit (COG0043; EC 4.1.1.98): OCEPR_RS09485 (WP_013458501.1, 587 aa)
  a 4-hydroxy-3-(all-trans-polyprenyl)benzoate + H(+) = a 2-(all-trans-polyprenyl)phenol + CO2
- UbiX, 3-polyprenyl-4-hydroxybenzoate decarboxylase partner subunit (COG0163; EC 2.5.1.129): OCEPR_RS01770 (WP_013456991.1, 184 aa)
  dimethylallyl phosphate + FMNH2 = prenylated FMNH2 + phosphate
Not found in this genome: UbiC (COG3161), UbiH (COG0654), AarF (COG0661), UbiG (COG2227), COQ7 (COG2941), COQ4 (COG5031)
